Valerate metabolism in Clostridium sulfidigenes 113A c1
Subsystem of AGORA2 Clostridium sulfidigenes 113A c1, a genome-scale metabolic model of Clostridium sulfidigenes 113A c1, version 2.01. It holds 11 reactions.

1. 5-hydroxyvalerate dehydrogenase (5HVALDH)
   proton + Nicotinamide adenine dinucleotide - reduced + 5-Oxopentanoate <=> 5-Hydroxyvalerate,5-Hydroxypentanoate + Nicotinamide adenine dinucleotide  (cytosol)

2. Acetyl-CoA:5-hydroxyvalerate CoA-transferase (5HVALCOAT)
   5-Hydroxyvalerate,5-Hydroxypentanoate + Acetyl-CoA => 5-Hydroxyvaleryl-CoA,5-Hydroxypentanoyl-CoA + Acetate  (cytosol)

3. 5-hydroxyvaleryl-CoA dehydrogenase (5HVALCOADH)
   5-Hydroxyvaleryl-CoA,5-Hydroxypentanoyl-CoA + Flavin adenine dinucleotide oxidized <=> 5-Hydroxy-2-pentenoyl-CoA + Flavin adenine dinucleotide reduced  (cytosol)

4. 5-Hydroxy-2-pentenoyl-CoA dehydratase (5H2PENTCOAD)
   5-Hydroxy-2-pentenoyl-CoA => 2,4-Pentadienoyl-CoA + Water  (cytosol)

5. 2,4-pentadienoyl- CoA reductase (24PENTDCOAR)
   2,4-Pentadienoyl-CoA + proton + Nicotinamide adenine dinucleotide - reduced <=> 3-pentenoyl-CoA + Nicotinamide adenine dinucleotide  (cytosol)

6. 3-pentenoyl-CoA ?½?ô3,?½?ô2-isomerase (3PENTI)
   3-pentenoyl-CoA <=> 2-pentenoyl-CoA  (cytosol)

7. 3-Hydroxyisovaleryl-CoA generation (hypothetical reaction) (3HISOVALCOAG)
   2-pentenoyl-CoA + Water <=> 3-Hydroxyisovaleryl-CoA  (cytosol)

8. 3-Hydroxyisovaleryl-CoA cleavage (hypothetical reaction) (3HISOVALCOAC)
   2 3-Hydroxyisovaleryl-CoA => Pentanoyl Coenzyme A + Acetate + proton + Propanoyl-CoA  (cytosol)

9. Valeryl-CoA:acetate CoA transferase (VALCOAACCOAT)
   Pentanoyl Coenzyme A + Acetate => Valeric Acid + Acetyl-CoA  (cytosol)

10. Valeryl-CoA dehydrogenase (VALCOADH)
   2-pentenoyl-CoA + 4-pentenoyl-CoA <=> 2,4-Pentadienoyl-CoA + Pentanoyl Coenzyme A  (cytosol)

11. 2,4-pentadienoyl- CoA reductase (24PENTDCOAR2)
   2,4-Pentadienoyl-CoA + Flavin adenine dinucleotide reduced <=> 4-pentenoyl-CoA + Flavin adenine dinucleotide oxidized  (cytosol)